Organism: Ziziphus jujuba
Source: PlantRegMap
Method: promoter motif matches that lie in conserved elements or pass the FunTFBS conservation filter

Targets with a functional binding site (FunTFBS) (8):
LOC107410893, LOC107411270, LOC107419108, LOC107423072, LOC107426967, LOC107430529, LOC107432821, LOC107435764

Targets with a motif in a conserved element (63):
LOC107404383 LOC107404601 LOC107404829 LOC107405526 LOC107406408 LOC107406649 LOC107406683 LOC107411000 LOC107411017 LOC107411168 LOC107411496 LOC107411541 LOC107411557 LOC107411626 LOC107411634 LOC107412622 LOC107413917 LOC107413930 LOC107414281 LOC107414659 LOC107415107 LOC107415212 LOC107415970 LOC107416853 LOC107418045
LOC107418106 LOC107419529 LOC107420003 LOC107420160 LOC107420418 LOC107420519 LOC107421995 LOC107422029 LOC107422351 LOC107422950 LOC107422959 LOC107423649 LOC107424140 LOC107424215 LOC107424399 LOC107424910 LOC107426010 LOC107426233 LOC107426299 LOC107426851 LOC107426877 LOC107428080 LOC107428081 LOC107428282 LOC107428310
LOC107428972 LOC107430655 LOC107430836 LOC107431499 LOC107433088 LOC107433583 LOC107433847 LOC107434106 LOC107434878 LOC107435031 LOC107435096 LOC107435659 TRNAS-AGA

Regulon: LOC107421097 targets
